MapMan bin: Carbohydrate metabolism > nucleotide sugar biosynthesis
Species: Aegilops tauschii
Database: MapMan bin assignment (PLAZA 5.0)
Identifier: 3.13
Parent bin: Carbohydrate metabolism
Child terms with annotated genes: Carbohydrate metabolism > nucleotide sugar biosynthesis > GDP-D-mannose biosynthesis (3); Carbohydrate metabolism > nucleotide sugar biosynthesis > GDP-L-fucose biosynthesis (3); Carbohydrate metabolism > nucleotide sugar biosynthesis > UDP-D-glucuronic acid biosynthesis (7); Carbohydrate metabolism > nucleotide sugar biosynthesis > UDP-D-galacturonic acid biosynthesis (6); Carbohydrate metabolism > nucleotide sugar biosynthesis > UDP-D-xylose biosynthesis (6); Carbohydrate metabolism > nucleotide sugar biosynthesis > nucleotide rhamnose biosynthesis (4); Carbohydrate metabolism > nucleotide sugar biosynthesis > UDP-L-arabinose biosynthesis (9); Carbohydrate metabolism > nucleotide sugar biosynthesis > UDP-D-glucose 4-epimerase (3); Carbohydrate metabolism > nucleotide sugar biosynthesis > UDP-N-acetylglucosamine biosynthesis (7)

Carbohydrate metabolism > nucleotide sugar biosynthesis > GDP-D-mannose biosynthesis (3):
AET1Gv20110800, AET3Gv20816800, AET4Gv20630100

Carbohydrate metabolism > nucleotide sugar biosynthesis > GDP-L-fucose biosynthesis (3):
AET7Gv21230800, AET4Gv20830700, AET7Gv20208200

Carbohydrate metabolism > nucleotide sugar biosynthesis > UDP-D-glucuronic acid biosynthesis (7):
AET4Gv20103800, AET4Gv20159700, AET4Gv20244200, AET5Gv20915400, AET6Gv20179700, AET7Gv20905100, AET7Gv21016400

Carbohydrate metabolism > nucleotide sugar biosynthesis > UDP-D-galacturonic acid biosynthesis (6):
AET6Gv20871800, AET4Gv20565200, AET2Gv20949900, AET5Gv20655300, AET7Gv20631500, AET7Gv20384100

Carbohydrate metabolism > nucleotide sugar biosynthesis > UDP-D-xylose biosynthesis (6):
- AET1Gv20569400
- AET2Gv20222400
- AET3Gv20797500
- AET3Gv21221200
- AET4Gv20519800
- AET4Gv20525200

Carbohydrate metabolism > nucleotide sugar biosynthesis > nucleotide rhamnose biosynthesis (4):
- AET1Gv20750700
- AET4Gv20525100
- AET5Gv20084700
- AET6Gv20664800

Carbohydrate metabolism > nucleotide sugar biosynthesis > UDP-L-arabinose biosynthesis (9):
AET7Gv20774200, AET7Gv21011000, AET2Gv21096500, AET5Gv20678200, AET2Gv21014800, AET4Gv20399700, AET3Gv20705000, AET2Gv20363600, AET6Gv20291200

Carbohydrate metabolism > nucleotide sugar biosynthesis > UDP-D-glucose 4-epimerase (3):
- AET1Gv21046300
- AET5Gv20455900
- AET5Gv20725600

Carbohydrate metabolism > nucleotide sugar biosynthesis > UDP-N-acetylglucosamine biosynthesis (7):
AET6Gv20710800 AET5Gv20622300 AET2Gv20571900 AET2Gv20936000 AET7Gv20497100 AET5Gv20365900 AET7Gv20772500
